Solute transport > carrier-mediated transport > MFS superfamily > phosphate transporter (PHT4)
Cenchrus purpureus, MapMan bin assignment (PLAZA 5.0)

Identifier: 24.2.2.7
Parent bin: Solute transport > carrier-mediated transport > MFS superfamily

Genes assigned to this bin (19):
- GWHGAORA064417
- GWHGAORA014679
- GWHGAORA032992
- GWHGAORA038112
- GWHGAORA048558
- GWHGAORA032690
- GWHGAORA041999
- GWHGAORA047546
- GWHGAORA051765
- GWHGAORA018835
- GWHGAORA043646
- GWHGAORA048514
- GWHGAORA030901
- GWHGAORA003166
- GWHGAORA008744
- GWHGAORA008736
- GWHGAORA045472
- GWHGAORA016226
- GWHGAORA007279
